# Leptospira borgpetersenii serovar Hardjo-bovis JB197

Carbohydrate-active enzymes of this genome, by CAZy family (locus or protein name [GenBank protein]).
Taxonomy ID: 355277
Lineage: cellular organisms; Bacteria; Spirochaetes; Spirochaetia; Spirochaetales; Leptospiraceae; Leptospira; Leptospira borgpetersenii; Leptospira borgpetersenii serovar Hardjo-bovis
Glycoside Hydrolases (GH) in 8 proteins; GlycosylTransferases (GT) in 44 proteins; Carbohydrate Esterases (CE) in 2 proteins

GH3 (1): LBJ_1080 [ABJ75703.1]
GH5 (1): LBJ_4208 [ABJ77589.1]
GH13 (1): LBJ_0964 [ABJ75605.1]
GH18 (2): LBJ_0824 [ABJ75484.1]; LBJ_1400 [ABJ75977.1]
GH23 (2): LBJ_0748 [ABJ75420.1]; LBJ_4238 [ABJ77616.1]
GH36 (1): LBJ_2282 [ABJ76756.1]
GT2 (19): LBJ_0360 [ABJ75080.1]; LBJ_0628 [ABJ75307.1]; LBJ_0630 [ABJ75309.1]; LBJ_1009 [ABJ75644.1]; LBJ_1113 [ABJ75726.1]; LBJ_1155 [ABJ75765.1]; LBJ_1178 [ABJ75785.1]; LBJ_1179 [ABJ75786.1]; LBJ_1180 [ABJ75787.1]; LBJ_1185 [ABJ75792.1]; LBJ_1186 [ABJ75793.1]; LBJ_1187 [ABJ75794.1]; LBJ_1521 [ABJ76094.1]; LBJ_1544 [ABJ76116.1]; LBJ_1918 [ABJ76438.1]; LBJ_2067 [ABJ76568.1]; LBJ_2300 [ABJ76773.1]; LBJ_2338 [ABJ76806.1]; LBJ_2347 [ABJ76815.1]
GT4 (11): LBJ_0166 [ABJ74908.1]; LBJ_0167 [ABJ74909.1]; LBJ_0168 [ABJ74910.1]; LBJ_0333 [ABJ75056.1]; LBJ_1159 [ABJ75769.1]; LBJ_1166 [ABJ75776.1]; LBJ_1309 [ABJ75894.1]; LBJ_1847 [ABJ76370.1]; LBJ_2563 [ABJ76992.1]; LBJ_2936 [ABJ77333.1]; LBJ_4153 [ABJ77540.1]
GT9 (2): LBJ_1021 [ABJ75656.1]; LBJ_1845 [ABJ76368.1]
GT19 (1): LBJ_2279 [ABJ76753.1]
GT26 (1): LBJ_1525 [ABJ76098.1]
GT28 (1): LBJ_0476 [ABJ75176.1]
GT30 (1): LBJ_0976 [ABJ75617.1]
GT51 (6): LBJ_0244 [ABJ74979.1]; LBJ_0283 [ABJ75013.1]; LBJ_1351 [ABJ75933.1]; LBJ_2126 [ABJ76620.1]; LBJ_2620 [ABJ77043.1]; LBJ_2676 [ABJ77098.1]
GT83 (1): LBJ_0796 [ABJ75461.1]
GTnc (1): LBJ_1175 [ABJ75782.1]
CE7 (1): LBJ_1652 [ABJ76209.1]
CE11 (1): LBJ_1315 [ABJ75900.1]